Entner-Doudoroff pathway in Aliivibrio fischeri ES114

Genome GCF_000011805.1 (Gammaproteobacteria); 1 of 1 orthologous groups present.

- Eda, 2-keto-3-deoxy-6-phosphogluconate aldolase (COG0800; EC 4.1.2.14): VF_RS00450 (WP_005416953.1, 211 aa), VF_RS18385 (WP_011263803.1, 216 aa)
